Organism: Propioniciclava sinopodophylli. Proteins placed by automatic annotation (unreviewed entries).

Sub-pathway: heme O from protoheme
Step 1 of 1: heme o synthase (EC 2.5.1.141). Genes: ctaB (ET989_02650, A0A4Q9KGJ7)
  heme b + (2E,6E)-farnesyl diphosphate + H2O = Fe(II)-heme o + diphosphate [RHEA:28070]

Pathway: heme O biosynthesis (porphyrin-containing compound metabolism) in Propioniciclava sinopodophylli.
